Organism: Dromas ardeola. Proteins placed by automatic annotation (unreviewed entries).

Other members. Genes: Pcyt2 (DROARD_R09137, A0A7K5Y2W7), Pisd (DROARD_R04181, A0A7K5Y3E2)

Pathway: phosphatidylethanolamine biosynthesis (phospholipid metabolism) in Dromas ardeola.
